Organism: Mus musculus (translated from human by orthology)
Evidence: text mining, prediction, high-throughput screens or automatic expansion of pathway diagrams; not curated as such by hand

Text-mined or predicted regulation:
Transcription factors without a cited paper, each regulates transcription of [this gene product]: Ctcf, E2f4, Ets1, Foxa1, Tal1, Tfap2c [PAZAR, DoRothEA confidence D]; E2f6 [ENCODE-proximal]; Stat1 [ARACNe-GTEx, PAZAR, DoRothEA confidence D]

Target: Tmem185b
Identifier: Q8R3R5
Protein name: Transmembrane protein 185B